# Starch and sucrose metabolism - Clostridium bornimense
KEGG pathway clt00500
Organism: Clostridium bornimense (Prokaryotes > Bacteria > Clostridia > Clostridium)
The steps and any description are KEGG's general ones. This genome's genes are matched to them by orthology.
Class: Metabolism > Carbohydrate metabolism

## Glycogen biosynthesis, glucose-1P => glycogen/starch (module M00854, complete in this genome)
(1) D-Glucose 1-phosphate => UDP-glucose. UTP + D-Glucose 1-phosphate <=> Diphosphate + UDP-glucose (R00289, EC 2.7.7.9). Catalysed by UTP--glucose-1-phosphate uridylyltransferase: gtaB (CM240_2046).
(2) UDP-glucose => Amylose. Reaction R00292. No gene is listed for this step.
(3) From the substrate of step 1: D-Glucose 1-phosphate => ADP-glucose. ATP + D-Glucose 1-phosphate <=> Diphosphate + ADP-glucose (R00948, EC 2.7.7.27). Catalysed by glucose-1-phosphate adenylyltransferase: glgC (CM240_2576), CM240_2577.
(4) ADP-glucose => Amylose. ADP-glucose + Amylose <=> ADP + Amylose (R02421, EC 2.4.1.21). Catalysed by starch synthase: glgA (CM240_2578).
(5) Amylose <=> Starch (R02110, EC 2.4.1.18). Catalysed by 1,4-alpha-glucan branching enzyme: CM240_0753.

## Glycogen degradation, glycogen => glucose-6P (module M00855, complete in this genome)
(1) Starch => D-Glucose 1-phosphate. Starch + Orthophosphate <=> Amylose + D-Glucose 1-phosphate (R02111, EC 2.4.1.1). Catalysed by glycogen phosphorylase: malP (CM240_0412), GlyP (CM240_2345); 4-alpha-glucanotransferase: malQ (CM240_1993); pullulanase: pulA1 (CM240_2198), pulA3 (CM240_2616), amyX (CM240_2617).
(2) D-Glucose 1-phosphate <=> D-Glucose 6-phosphate (R08639, EC 5.4.2.2). Catalysed by phosphoglucomutase: pgcA (CM240_2048).

## Further reactions
* D-Glucose => D-Glucose 6-phosphate. ATP + D-Glucose <=> ADP + D-Glucose 6-phosphate (R00299, EC 2.7.1.2). Catalysed by glucokinase: CM240_0580.
* D-Glucose 6-phosphate <=> D-Fructose 6-phosphate (R00771, EC 5.3.1.9). Catalysed by glucose-6-phosphate isomerase: pgi (CM240_2199).
* alpha,alpha'-Trehalose 6-phosphate => D-Glucose + D-Glucose 6-phosphate. H2O + alpha,alpha'-Trehalose 6-phosphate <=> D-Glucose + D-Glucose 6-phosphate (R00837, EC 3.2.1.93). Catalysed by trehalose-6-phosphate hydrolase: treA (CM240_2555).
* alpha,alpha-Trehalose => alpha,alpha'-Trehalose 6-phosphate. alpha,alpha-Trehalose + Protein N(pi)-phospho-L-histidine <=> alpha,alpha'-Trehalose 6-phosphate + Protein histidine (R02780, EC 2.7.1.201). Catalysed by sugar PTS system EIIA component: CM240_2597; trehalose PTS system EIIBC or EIIBCA component: treB (CM240_2556).
* Cellobiose => 6-Phospho-beta-D-glucosyl-(1,4)-D-glucose. Protein N(pi)-phospho-L-histidine + Cellobiose <=> Protein histidine + 6-Phospho-beta-D-glucosyl-(1,4)-D-glucose (R11172, EC 2.7.1.205). Catalysed by cellobiose PTS system EIIA component: CM240_0330.
* 6-Phospho-beta-D-glucosyl-(1,4)-D-glucose => D-Glucose 6-phosphate + D-Glucose. 6-Phospho-beta-D-glucosyl-(1,4)-D-glucose + H2O <=> D-Glucose + D-Glucose 6-phosphate (R00839, EC 3.2.1.86). Catalysed by 6-phospho-beta-glucosidase: bglC (CM240_1050), ascB (CM240_1755).
* Cellulose => Cellodextrin. Cellulose + H2O <=> Cellulose + Cellodextrin (R11307, EC 3.2.1.4). Catalysed by endoglucanase: CM240_2767, celA1 (CM240_3204), celK (CM240_3324).
* Cellodextrin <=> Cellobiose (R11308, EC 3.2.1.4). Catalysed by endoglucanase: CM240_2767, celA1, celK.
* Starch <=> Dextrin + Maltose (R02112, EC 3.2.1.1, 3.2.1.133). Catalysed by alpha-amylase: CM240_0876, CM240_3315; cyclomaltodextrinase / maltogenic alpha-amylase / neopullulanase: CM240_1115, CM240_3364.
* Maltose => D-Glucose. Maltose + H2O <=> 2 D-Glucose (R00028, EC 3.2.1.20). Catalysed by alpha-glucosidase: CM240_0420.
* Maltose => Maltose 6'-phosphate. Protein N(pi)-phospho-L-histidine + Maltose <=> Protein histidine + Maltose 6'-phosphate (R04111, EC 2.7.1.208). Catalysed by sugar PTS system EIIA component: CM240_2597; maltose PTS system EIICB or EIICBA component: exp5 (CM240_0581), exp6 (CM240_0583).
* Maltose 6'-phosphate => Maltose. Maltose 6'-phosphate + H2O <=> Maltose + Orthophosphate (R10486, EC 3.1.3.90). Catalysed by maltose 6'-phosphate phosphatase: CM240_0582.
* Maltose => D-Glucose + Amylose. Amylose + n D-Glucose <=> n Maltose (R05196, EC 2.4.1.25). Catalysed by 4-alpha-glucanotransferase: malQ.
* Dextrin => D-Glucose. Dextrin + H2O <=> D-Glucose + Dextrin (R01791, EC 3.2.1.10). Catalysed by oligo-1,6-glucosidase: CM240_2889.
* Cyclomaltodextrin => Maltodextrin. Cyclomaltodextrin + H2O <=> Maltodextrin (R03122, EC 3.2.1.54). Catalysed by cyclomaltodextrinase / maltogenic alpha-amylase / neopullulanase: CM240_1115, CM240_3364.
* Maltodextrin => Maltose. Maltodextrin + H2O <=> Maltose (R11262, EC 3.2.1.1, 3.2.1.133). Catalysed by alpha-amylase: CM240_0876, CM240_3315; cyclomaltodextrinase / maltogenic alpha-amylase / neopullulanase: CM240_1115, CM240_3364.
* Sucrose => D-Glucose + D-Fructose. Sucrose + H2O <=> D-Fructose + D-Glucose (R00801, EC 3.2.1.10, 3.2.1.20). Catalysed by oligo-1,6-glucosidase: CM240_2889; alpha-glucosidase: CM240_0420.
* Isomaltose => D-Glucose. Isomaltose + H2O <=> alpha-D-Glucose + D-Glucose (R01718, EC 3.2.1.10). Catalysed by oligo-1,6-glucosidase: CM240_2889.

## Modules complete in this genome
* Glycogen degradation, glycogen => glucose-6P (M00855)
* Glycogen biosynthesis, glucose-1P => glycogen/starch (M00854)
